(R)-pantothenate biosynthesis in Zhouia amylolytica AD3

Class: Cofactor biosynthesis. Proteins placed by automatic annotation (unreviewed entries).

Sub-pathway: (R)-pantoate from 3-methyl-2-oxobutanoate
Step 1 of 2: 3-methyl-2-oxobutanoate hydroxymethyltransferase (EC 2.1.2.11). Genes: panB (P278_10370, W2UMF2)
  (6R)-5,10-methylene-5,6,7,8-tetrahydrofolate + 3-methyl-2-oxobutanoate + H2O = 2-dehydropantoate + (6S)-5,6,7,8-tetrahydrofolate [RHEA:11824]
Step 2 of 2: 2-dehydropantoate 2-reductase (EC 1.1.1.169). Genes: P278_25250 (W2UMK7)
  (R)-pantoate + NADP(+) = 2-dehydropantoate + NADPH + H(+) [RHEA:16233]

Sub-pathway: beta-alanine from L-aspartate
Step 1 of 1: aspartate 1-decarboxylase (EC 4.1.1.11). Genes: panD (P278_26080, W2UKH8)
  L-aspartate + H(+) = beta-alanine + CO2 [RHEA:19497]

Sub-pathway: (R)-pantothenate from (R)-pantoate and beta-alanine
Step 1 of 1: pantoate--beta-alanine ligase (AMP-forming) (EC 6.3.2.1). Genes: panC (P278_26070, W2UKZ9)
  (R)-pantoate + beta-alanine + ATP = (R)-pantothenate + AMP + diphosphate + H(+) [RHEA:10912]
